NAD(+) biosynthesis in Fervidobacterium pennivorans DSM 9078

Class: Cofactor biosynthesis. Proteins placed by automatic annotation (unreviewed entries).

Sub-pathway: iminoaspartate from L-aspartate (dehydrogenase route)
Step 1 of 1: aspartate dehydrogenase (EC 1.4.1.21). Genes: nadX (Ferpe_1742, H9UE52)
  L-aspartate + NADP(+) + H2O = oxaloacetate + NH4(+) + NADPH + H(+) [RHEA:11784]
  L-aspartate + NAD(+) + H2O = oxaloacetate + NH4(+) + NADH + H(+) [RHEA:11788]

Sub-pathway: nicotinate D-ribonucleotide from nicotinate
Step 1 of 1: nicotinate phosphoribosyltransferase (EC 6.3.4.21). Genes: Ferpe_1087 (H9UCE9)
  5-phospho-alpha-D-ribose 1-diphosphate + nicotinate + ATP + H2O = nicotinate beta-D-ribonucleotide + ADP + phosphate + diphosphate [RHEA:36163]

Sub-pathway: deamido-NAD(+) from nicotinate D-ribonucleotide
Step 1 of 1: nicotinate-nucleotide adenylyltransferase (EC 2.7.7.18). Genes: nadD (Ferpe_0165, H9U9X3)
  nicotinate beta-D-ribonucleotide + ATP + H(+) = deamido-NAD(+) + diphosphate [RHEA:22860]

Sub-pathway: NAD(+) from deamido-NAD(+) (L-Gln route)
Step 1 of 1: NAD(+) synthase (glutamine-hydrolyzing) (EC 6.3.5.1). Genes: nadE (Ferpe_0483, H9UAS8), nadE (Ferpe_0691, H9UBC2)
  deamido-NAD(+) + L-glutamine + ATP + H2O = L-glutamate + AMP + diphosphate + NAD(+) + H(+) [RHEA:24384]

Sub-pathway: NAD(+) from deamido-NAD(+) (ammonia route)
Step 1 of 1: NAD(+) synthase (EC 6.3.1.5). Genes: nadE (Ferpe_1513, H9UDI8)
  deamido-NAD(+) + NH4(+) + ATP = AMP + diphosphate + NAD(+) + H(+) [RHEA:21188]

Not placed at a step:
Other members. Genes: Ferpe_1740 (H9UE50), Ferpe_1741 (H9UE51)
